Lactobacillus sp. Marseille-P3519 strain Marseille-P3519 (Tjmoutinho/Lactobacillus): Pantothenate and CoA biosynthesis
Organism: Lactobacillus sp.
11 reactions and 6 genes.
The model file names no subsystems; reactions are grouped by the subsystem or pathway that their identifiers have in BiGG, VMH, KEGG or MetaCyc, so a group may be only a fragment of its pathway.

1. ATP:pantothenate 4'-phosphotransferase (rxn12510_c), EC 2.7.1.33
   ATP + PAN ⇌ ADP + H+ + 4-phosphopantothenate  (cytosol)
   Genes: 1926284_._3_._peg_._42 or 1926284_._3_._peg_._42

2. (R)-4'-Phosphopantothenate:L-cysteine ligase (rxn09177_c), EC 6.3.2.5
   CTP + L-Cysteine + 4-phosphopantothenate → PPi + CMP + 2 H+ + (R)-4'-Phosphopantothenoyl-L-cysteine  (cytosol)
   Genes: 1926284_._3_._peg_._1227

3. ATP:pantothenate 4'-phosphotransferase (rxn03047_c), EC 2.7.1.33
   ATP + N-Pantothenoylcysteine ⇌ ADP + H+ + (R)-4'-Phosphopantothenoyl-L-cysteine  (cytosol)
   Genes: 1926284_._3_._peg_._42

4. N-[(R)-4'-Phosphopantothenoyl]-L-cysteine carboxy-lyase (rxn02341_c), EC 4.1.1.36
   H+ + (R)-4'-Phosphopantothenoyl-L-cysteine → CO2 + Phosphopantetheine  (cytosol)
   Genes: 1926284_._3_._peg_._1227 and 1926284_._3_._peg_._1227

5. ATP:pantetheine-4'-phosphate adenylyltransferase (rxn02175_c), EC 2.7.7.3
   ATP + Phosphopantetheine ⇌ PPi + Dephospho-CoA  (cytosol)
   Genes: 1926284_._3_._peg_._1358

6. ATP:dephospho-CoA 3'-phosphotransferase (rxn00100_c), EC 2.7.1.24
   ATP + Dephospho-CoA → ADP + CoA + H+  (cytosol)
   Genes: 1926284_._3_._peg_._1487

7. ATP:pantothenate 4'-phosphotransferase (rxn02128_c), EC 2.7.1.33, 2.7.1.34
   ATP + Pantetheine ⇌ ADP + H+ + Phosphopantetheine  (cytosol)
   Genes: 1926284_._3_._peg_._42

8. (R)-4'-Phosphopantothenate:L-cysteine ligase (rxn12512_c), EC 6.3.2.5, 6.3.2.51
   ATP + L-Cysteine + 4-phosphopantothenate → PPi + AMP + 2 H+ + (R)-4'-Phosphopantothenoyl-L-cysteine  (cytosol)
   Genes: 1926284_._3_._peg_._1227

9. (R)-Pantoate:NADP+ 2-oxidoreductase (rxn01790_c), EC 1.1.1.169
   NADP + Pantoate ⇌ NADPH + H+ + 2-Dehydropantoate  (cytosol)
   Genes: 1926284_._3_._peg_._661 or 1926284_._3_._peg_._661

10. 5,10-Methylenetetrahydrofolate:3-methyl-2-oxobutanoate hydroxymethyltransferase (rxn00912_c), EC 2.1.2.11
   H2O + 3-Methyl-2-oxobutanoate + 5-10-Methylenetetrahydrofolate ⇌ Tetrahydrofolate + 2-Dehydropantoate  (cytosol)
   Genes: 1926284_._3_._peg_._527

11. CoA:apo-[acyl-carrier-protein] pantetheinephosphotransferase (rxn06023_c), EC 2.7.8.-, 2.7.8.7
   CoA + apo-ACP → Adenosine 3-5-bisphosphate + ACP  (cytosol)